Glycerophospholipid metabolism in Cetobacterium somerae ATCC BAA-474

Class: Membrane lipid metabolism. Proteins placed by automatic annotation (unreviewed entries).

Member: glycerol-3-phosphate dehydrogenase [NAD(P)(+)] (EC 1.1.1.94); glycerol-3-phosphate dehydrogenase (NAD(+)) (EC 1.1.1.8). Genes: gpsA (HMPREF0202_00014, U7VES8)
  sn-glycerol 3-phosphate + NAD(+) = dihydroxyacetone phosphate + NADH + H(+) [RHEA:11092]
  sn-glycerol 3-phosphate + NADP(+) = dihydroxyacetone phosphate + NADPH + H(+) [RHEA:11096]
